Putative Transporters in Pseudovibrio ascidiaceicola DSM 16392
Subsystem of EMBL GEMs Pseudovibrio ascidiaceicola DSM 16392, a genome-scale metabolic model of Pseudovibrio ascidiaceicola DSM 16392. It holds 3 reactions and 2 genes.
The model file names no subsystems; reactions are grouped by the subsystem or pathway that their identifiers have in BiGG, VMH, KEGG or MetaCyc, so a group may be only a fragment of its pathway.

1. D-galactarte transport via proton symport, reversible
   D-Galactarate [extracellular space] + H+ [extracellular space] <=> D-Galactarate [cytosol] + H+ [cytosol]

2. 4-aminobutyrate/glutamate antiport
   4-Aminobutanoate [cytosol] + L-Glutamate [extracellular space] <=> L-Glutamate [cytosol] + 4-Aminobutanoate [extracellular space]
   Genes: WP_093524273.1

3. 3-phenylpropionate transport via proton symport, reversible
   H+ [extracellular space] + Phenylpropanoate [extracellular space] <=> H+ [cytosol] + Phenylpropanoate [cytosol]
   Genes: WP_093521537.1

Genes: WP_093524273.1, WP_093521537.1